# Biosynthesis of siderophore group nonribosomal peptides - Pseudomonas rhizophila
KEGG pathway prhz01053
Organism: Pseudomonas rhizophila (Prokaryotes > Bacteria > other Gammaproteobacteria > Pseudomonas)
Genes are placed on KEGG's reference pathway by orthology. The organism may not use every step.
Class: Metabolism > Metabolism of terpenoids and polyketides

[Reactions]
2,3-Dihydroxybenzoate => Enterochelin. 6 ATP + 3 2,3-Dihydroxybenzoate + 3 L-Serine <=> Enterochelin + 6 AMP + 6 Diphosphate (R07644, EC 6.3.2.14). Catalysed by enterobactin synthetase component D / holo-[acyl-carrier protein] synthase: CRX69_06085.
Isochorismate => Salicylate. Isochorismate <=> Salicylate + Pyruvate (R06602, EC 4.2.99.21). Catalysed by isochorismate pyruvate lyase: CRX69_05065.
